AMP biosynthesis via de novo pathway in Rubrobacter taiwanensis

Class: Purine metabolism. Proteins placed by automatic annotation (unreviewed entries).

Sub-pathway: AMP from IMP
Step 1 of 2: adenylosuccinate synthase (EC 6.3.4.4). Genes: purA (E0L93_09565, A0A4V2NWD2)
  IMP + L-aspartate + GTP = N(6)-(1,2-dicarboxyethyl)-AMP + GDP + phosphate + 2 H(+) [RHEA:15753]
Step 2 of 2: adenylosuccinate lyase (EC 4.3.2.2). Genes: E0L93_09555 (A0A4R1BI41)
  (2S)-2-[5-amino-1-(5-phospho-beta-D-ribosyl)imidazole-4-carboxamido]succinate = 5-amino-1-(5-phospho-beta-D-ribosyl)imidazole-4-carboxamide + fumarate [RHEA:23920]
  N(6)-(1,2-dicarboxyethyl)-AMP = fumarate + AMP [RHEA:16853]
